A KEGG organism pathway
Organism: Tunturiibacter gelidiferens (Prokaryotes > Bacteria > Acidobacteriota > Tunturiibacter)
Genes are placed on KEGG's reference pathway by orthology. The organism may not use every step.
Only part of this genome's gene assignments is listed here.

[Interactions and regulation (reference wiring, genes placed by orthology)]
- D-Ribose activates RBB81_03405 [rbsB]/RBB81_11275 [rbsB].

[Genes]
- fliG (RBB81_16315): flagellar motor switch protein FliG [K02410]
- RBB81_03405: substrate-binding domain-containing protein [K10439]
- RBB81_11275: substrate-binding domain-containing protein [K10439]

Name of this pathway: Bacterial chemotaxis - Tunturiibacter gelidiferens
KEGG pathway tgi02030
Class: Cellular Processes > Cell motility
